Pentose phosphate pathway in Sedimentisphaera salicampi ST-PulAB-D4

Genome GCF_002117005.1 (Planctomycetota); 4 of 8 orthologous groups present.

- Gnd, 6-phosphogluconate dehydrogenase (COG0362; EC 1.1.1.44): STSP1_RS01965 (WP_085754741.1, 483 aa)
- Rpe, Ribulose-5-phosphate 3-epimerase (COG0036; EC 5.1.3.1): STSP1_RS08560 (WP_085755950.1, 223 aa)
- RpiB, Ribose 5-phosphate isomerase B (COG0698; EC 5.3.1.6): STSP1_RS01845 (WP_085754717.1, 151 aa), STSP1_RS07865 (WP_085755830.1, 145 aa)
- TktA, Transketolase (COG0021; EC 2.2.1.1): STSP1_RS02255 (WP_085754796.1, 663 aa)
Not found in this genome: Zwf (COG0364), Pgl (COG0363), RpiA (COG0120), TalB (COG0176)
